# Lrrc8c
Organism: Rattus norvegicus (translated from human by orthology)
Identifier: Q498T9
Protein name: Volume-regulated anion channel subunit LRRC8C

Regulation collected from pathway and interaction resources:
Foxp3 regulates transcription of Lrrc8c [HTRIdb; PMID 20554955]